Phytohormone action > auxin > transport > polar auxin transport
Oryza sativa Kitaake, MapMan bin assignment (PLAZA 5.0)

Identifier: 11.2.4.1
Parent bin: Phytohormone action > auxin > transport
Child terms with annotated genes: Phytohormone action > auxin > transport > polar auxin transport > auxin transporter (PIN) (15); Phytohormone action > auxin > transport > polar auxin transport > regulatory kinase (PINOID) (3); Phytohormone action > auxin > transport > polar auxin transport > regulatory protein (BIG) (1)

Phytohormone action > auxin > transport > polar auxin transport > auxin transporter (PIN) (15):
OsKitaake01g367400 OsKitaake01g449600 OsKitaake05g274300 OsKitaake01g302700 OsKitaake11g021900 OsKitaake06g240300 OsKitaake02g330200 OsKitaake11g012150 OsKitaake08g223400 OsKitaake12g026000 OsKitaake11g012100 OsKitaake03g285933 OsKitaake09g156500 OsKitaake06g090600 OsKitaake01g258400

Phytohormone action > auxin > transport > polar auxin transport > regulatory kinase (PINOID) (3):
OsKitaake01g052900 OsKitaake03g268400 OsKitaake12g211200

Phytohormone action > auxin > transport > polar auxin transport > regulatory protein (BIG) (1):
OsKitaake09g018000
